L-histidine biosynthesis in Caenispirillum salinarum AK4

Class: Amino-acid biosynthesis. Proteins placed by automatic annotation (unreviewed entries).

Sub-pathway: L-histidine from 5-phospho-alpha-D-ribose 1-diphosphate
Step 1 of 9: ATP phosphoribosyltransferase (EC 2.4.2.17). Genes: hisG (C882_1783, K9HF26)
  1-(5-phospho-beta-D-ribosyl)-ATP + diphosphate = 5-phospho-alpha-D-ribose 1-diphosphate + ATP [RHEA:18473]
Step 2 of 9: phosphoribosyl-ATP diphosphatase (EC 3.6.1.31). Genes: hisE (C882_2996, K9H2X0)
  1-(5-phospho-beta-D-ribosyl)-ATP + H2O = 1-(5-phospho-beta-D-ribosyl)-5'-AMP + diphosphate + H(+) [RHEA:22828]
Step 3 of 9: phosphoribosyl-AMP cyclohydrolase (EC 3.5.4.19); phosphoribosyl-ATP diphosphatase (EC 3.6.1.31). Genes: hisI (C882_1019, K9GR33)
  1-(5-phospho-beta-D-ribosyl)-5'-AMP + H2O = 1-(5-phospho-beta-D-ribosyl)-5-[(5-phospho-beta-D-ribosylamino)methylideneamino]imidazole-4-carboxamide [RHEA:20049]
  1-(5-phospho-beta-D-ribosyl)-ATP + H2O = 1-(5-phospho-beta-D-ribosyl)-5'-AMP + diphosphate + H(+) [RHEA:22828]
Step 4 of 9: 1-(5-phosphoribosyl)-5-[(5-phosphoribosylamino)methylideneamino]imidazole-4-carboxamide isomerase (EC 5.3.1.16). Genes: hisA (C882_2994, K9H0X1)
  1-(5-phospho-beta-D-ribosyl)-5-[(5-phospho-beta-D-ribosylamino)methylideneamino]imidazole-4-carboxamide = 5-[(5-phospho-1-deoxy-D-ribulos-1-ylimino)methylamino]-1-(5-phospho-beta-D-ribosyl)imidazole-4-carboxamide [RHEA:15469]
Step 5 of 9: imidazole glycerol-phosphate synthase (EC 4.3.2.10). Genes: hisF (C882_2995, K9HUJ8)
  5-[(5-phospho-1-deoxy-D-ribulos-1-ylimino)methylamino]-1-(5-phospho-beta-D-ribosyl)imidazole-4-carboxamide + L-glutamine = D-erythro-1-(imidazol-4-yl)glycerol 3-phosphate + 5-amino-1-(5-phospho-beta-D-ribosyl)imidazole-4-carboxamide + L-glutamate + H(+) [RHEA:24793]
Step 5 of 9: imidazole glycerol-phosphate synthase (EC 4.3.2.10); glutaminase (EC 3.5.1.2). Genes: hisH (C882_2993, K9H4B5)
  5-[(5-phospho-1-deoxy-D-ribulos-1-ylimino)methylamino]-1-(5-phospho-beta-D-ribosyl)imidazole-4-carboxamide + L-glutamine = D-erythro-1-(imidazol-4-yl)glycerol 3-phosphate + 5-amino-1-(5-phospho-beta-D-ribosyl)imidazole-4-carboxamide + L-glutamate + H(+) [RHEA:24793]
  L-glutamine + H2O = L-glutamate + NH4(+) [RHEA:15889]
Step 6 of 9: imidazoleglycerol-phosphate dehydratase (EC 4.2.1.19). Genes: hisB (C882_3261, K9H3S1)
  D-erythro-1-(imidazol-4-yl)glycerol 3-phosphate = 3-(imidazol-4-yl)-2-oxopropyl phosphate + H2O [RHEA:11040]
Step 7 of 9: histidinol-phosphate transaminase (EC 2.6.1.9). Genes: hisC (C882_0456, K9GWN3)
  L-histidinol phosphate + 2-oxoglutarate = 3-(imidazol-4-yl)-2-oxopropyl phosphate + L-glutamate [RHEA:23744]
Step 8 of 9: histidinol-phosphatase (EC 3.1.3.15). Genes: C882_2065 (K9GNX5)
  L-histidinol phosphate + H2O = L-histidinol + phosphate [RHEA:14465]
Step 9 of 9: histidinol dehydrogenase (EC 1.1.1.23). Genes: hisD (C882_1782, K9GMQ4)
  L-histidinol + 2 NAD(+) + H2O = L-histidine + 2 NADH + 3 H(+) [RHEA:20641]

Not placed at a step:
Other members. Genes: hisZ (C882_3746, K9HLZ1)
